Fe-Mo cofactor biosynthesis in Paramagnetospirillum magnetotacticum MS-1

Class: Cofactor biosynthesis. Proteins placed by automatic annotation (unreviewed entries).

Other members. Genes: CCC_03013 (A0A0C2YKD0), CCC_03028 (A0A0C2YKE2), CCC_03012 (A0A0C2YYQ6)
